Organism: Raineyella antarctica. Proteins placed by automatic annotation (unreviewed entries).

Other members. Genes: GA0111570_105156 (A0A1G6GVQ9), GA0111570_10647 (A0A1G6H426)

Pathway: methylamine degradation (one-carbon metabolism) in Raineyella antarctica.
